Purine nucleoside salvage in Muriicola jejuensis

Class: Purine metabolism. Proteins placed by automatic annotation (unreviewed entries).

Other members. Genes: GWK09_07595 (A0A6P0UJK7)
